One carbon pool by folate in Methanocaldococcus jannaschii DSM 2661
Subsystem of KBase model GCF_000091665.1, a genome-scale metabolic model of Methanocaldococcus jannaschii DSM 2661. It holds 3 reactions.
The model file names no subsystems; reactions are grouped by the subsystem or pathway that their identifiers have in BiGG, VMH, KEGG or MetaCyc, so a group may be only a fragment of its pathway.

reaction | equation | compartment | EC | gene rule | PMID
5-methyltetrahydrofolate:NAD+ oxidoreductase | NADH + H+ + 5-10-Methylenetetrahydrofolate => NAD + 5-Methyltetrahydrofolate | cytosol | 1.5.1.20 | - | -
5,6,7,8-Tetrahydrofolate:NADP+ oxidoreductase | NADPH + H+ + Dihydrofolate => NADP + Tetrahydrofolate | cytosol | 1.5.1.3 | - | -
10-formyltetrahydrofolate:NADP+ oxidoreductase | NADPH + CO2 + H+ + Tetrahydrofolate => H2O + NADP + 10-Formyltetrahydrofolate | cytosol | 1.5.1.6 | - | -